Protein biosynthesis > organelle machinery > plastidial ribosome > large ribosomal subunit proteome > component psRPL35
Cucumis sativus L., MapMan bin assignment (PLAZA 5.0)

Identifier: 17.7.2.1.30
Parent bin: Protein biosynthesis > organelle machinery > plastidial ribosome > large ribosomal subunit proteome

Genes assigned to this bin (1):
- CsaV3_1G029200
